Glycine, serine and threonine metabolism - Psychrobacter urativorans
KEGG pathway pur00260
Organism: Psychrobacter urativorans (Prokaryotes > Bacteria > other Gammaproteobacteria > Psychrobacter)
Projected from a reference pathway through KEGG orthologs, so not all of it need apply to this organism.
Class: Metabolism > Amino acid metabolism

Threonine biosynthesis, aspartate => homoserine => threonine (module M00018, complete in this genome):
1) L-Aspartate => 4-Phospho-L-aspartate. ATP + L-Aspartate <=> ADP + 4-Phospho-L-aspartate (R00480, EC 2.7.2.4). Catalysed by aspartate kinase: AOC03_11005.
2) 4-Phospho-L-aspartate => L-Aspartate 4-semialdehyde. L-Aspartate 4-semialdehyde + Orthophosphate + NADP+ <=> 4-Phospho-L-aspartate + NADPH + H+ (R02291, EC 1.2.1.11). Catalysed by aspartate-semialdehyde dehydrogenase: AOC03_10700.
3) L-Aspartate 4-semialdehyde <=> L-Homoserine. L-Homoserine + NAD+ <=> L-Aspartate 4-semialdehyde + NADH + H+ (R01773, EC 1.1.1.3). Catalysed by homoserine dehydrogenase: AOC03_07865. Alternatively: L-Homoserine + NADP+ <=> L-Aspartate 4-semialdehyde + NADPH + H+ (R01775, EC 1.1.1.3). Catalysed by homoserine dehydrogenase: AOC03_07865.
4) L-Homoserine => O-Phospho-L-homoserine. ATP + L-Homoserine <=> ADP + O-Phospho-L-homoserine (R01771, EC 2.7.1.39). Catalysed by phosphoserine / homoserine phosphotransferase: AOC03_01510; homoserine kinase type II: AOC03_05935.
5) O-Phospho-L-homoserine => L-Threonine. O-Phospho-L-homoserine + H2O <=> L-Threonine + Orthophosphate (R01466, EC 4.2.3.1). Catalysed by threonine synthase: AOC03_06395.

Serine biosynthesis, glycerate-3P => serine (module M00020, complete in this genome):
1) 3-Phospho-D-glycerate <=> 3-Phosphonooxypyruvate. 3-Phospho-D-glycerate + NAD+ <=> 3-Phosphonooxypyruvate + NADH + H+ (R01513, EC 1.1.1.95). Catalysed by D-3-phosphoglycerate dehydrogenase / 2-oxoglutarate reductase: AOC03_08475.
2) 3-Phosphonooxypyruvate <=> O-Phospho-L-serine. O-Phospho-L-serine + 2-Oxoglutarate <=> 3-Phosphonooxypyruvate + L-Glutamate (R04173, EC 2.6.1.52). Catalysed by phosphoserine aminotransferase: AOC03_00410.
3) O-Phospho-L-serine => L-Serine. O-Phospho-L-serine + H2O <=> L-Serine + Orthophosphate (R00582, EC 3.1.3.3). Catalysed by phosphoserine phosphatase: AOC03_04805; phosphoserine / homoserine phosphotransferase: AOC03_01510.

Glycine cleavage system (module M00621, complete in this genome):
1) Glycine + Lipoylprotein <=> [Protein]-S8-aminomethyldihydrolipoyllysine + CO2 (R03425, EC 1.4.4.2). Catalysed by glycine cleavage system P protein (glycine dehydrogenase): AOC03_10470.
2) [Protein]-S8-aminomethyldihydrolipoyllysine + Tetrahydrofolate <=> Dihydrolipoylprotein + 5,10-Methylenetetrahydrofolate + Ammonia (R04125, EC 2.1.2.10). Catalysed by glycine cleavage system T protein (aminomethyltransferase): gcvT (AOC03_10485).
3) Dihydrolipoylprotein => Lipoylprotein. Dihydrolipoylprotein + NAD+ <=> Lipoylprotein + NADH + H+ (R03815, EC 1.8.1.4). Catalysed by dihydrolipoyl dehydrogenase: AOC03_06975, AOC03_10330.
4) From the substrate of step 2: Glycine + Tetrahydrofolate => Ammonia + 5,10-Methylenetetrahydrofolate. Glycine + Tetrahydrofolate + NAD+ <=> 5,10-Methylenetetrahydrofolate + Ammonia + CO2 + NADH + H+ (R01221, EC 1.4.1.27). Catalysed by glycine cleavage system P protein (glycine dehydrogenase): AOC03_10470; dihydrolipoyl dehydrogenase: AOC03_06975, AOC03_10330; glycine cleavage system T protein (aminomethyltransferase): gcvT; glycine cleavage system H protein: AOC03_10480.

Further reactions:
  Glycine <=> L-Serine. 5,10-Methylenetetrahydrofolate + Glycine + H2O <=> Tetrahydrofolate + L-Serine (R00945, EC 2.1.2.1). Catalysed by glycine hydroxymethyltransferase: glyA (AOC03_08065).
  L-Serine => Pyruvate. L-Serine <=> Pyruvate + Ammonia (R00220, EC 4.3.1.17, 4.3.1.19). Catalysed by L-serine dehydratase: AOC03_00745; threonine dehydratase: AOC03_00270.
  Aminoacetone => Methylglyoxal. Aminoacetone + H2O + Oxygen <=> Methylglyoxal + Ammonia + Hydrogen peroxide (R02529, EC 1.4.3.4). Catalysed by monoamine oxidase: AOC03_01935, AOC03_01950.
  Glycine <=> Glyoxylate. Glycine + 2-Oxoglutarate <=> Glyoxylate + L-Glutamate (R00372, EC 2.6.1.44). Catalysed by alanine-glyoxylate transaminase / serine-glyoxylate transaminase / serine-pyruvate transaminase: AOC03_11545.
  L-Allothreonine => L-2-Amino-3-oxobutanoic acid. L-Allothreonine + NADP+ <=> L-2-Amino-3-oxobutanoic acid + NADPH + H+ (R10851, EC 1.1.1.381). Catalysed by 3-hydroxy acid dehydrogenase / malonic semialdehyde reductase: AOC03_05365.
  L-Threonine => 2-Oxobutanoate. L-Threonine <=> 2-Oxobutanoate + Ammonia (R00996, EC 4.3.1.19). Catalysed by threonine dehydratase: AOC03_00270.
  L-Serine <=> Hydroxypyruvate. L-Serine + Pyruvate <=> Hydroxypyruvate + L-Alanine (R00585, EC 2.6.1.51). Catalysed by alanine-glyoxylate transaminase / serine-glyoxylate transaminase / serine-pyruvate transaminase: AOC03_11545.
  L-Serine <=> Glycine. L-Serine + Glyoxylate <=> Hydroxypyruvate + Glycine (R00588, EC 2.6.1.45). Catalysed by alanine-glyoxylate transaminase / serine-glyoxylate transaminase / serine-pyruvate transaminase: AOC03_11545.
  L-Serine <=> D-Serine (R00589, EC 5.1.1.10). Catalysed by amino-acid racemase: AOC03_06530.
  L-Serine => Phosphatidylserine. CDP-diacylglycerol + L-Serine <=> CMP + Phosphatidylserine (R01800, EC 2.7.8.8). Catalysed by CDP-diacylglycerol---serine O-phosphatidyltransferase: AOC03_03490.
  L-Serine => L-Tryptophan. L-Serine + Indoleglycerol phosphate <=> L-Tryptophan + D-Glyceraldehyde 3-phosphate + H2O (R02722, EC 4.2.1.20). Catalysed by tryptophan synthase alpha chain: AOC03_03915; tryptophan synthase beta chain: AOC03_03925.
  D-Glycerate <=> Hydroxypyruvate. D-Glycerate + NAD+ <=> Hydroxypyruvate + NADH + H+ (R01388, EC 1.1.1.29). Catalysed by glycerate dehydrogenase: AOC03_05480.
  D-Glycerate => 2-Phospho-D-glycerate. D-Glycerate + ATP <=> 2-Phospho-D-glycerate + ADP (R08572, EC 2.7.1.165). Catalysed by glycerate 2-kinase: AOC03_11360.
  2-Phospho-D-glycerate <=> 3-Phospho-D-glycerate (R01518, EC 5.4.2.12). Catalysed by 2,3-bisphosphoglycerate-independent phosphoglycerate mutase: AOC03_02895.

Modules complete in this genome:
  Serine biosynthesis, glycerate-3P => serine (M00020)
  Threonine biosynthesis, aspartate => homoserine => threonine (M00018)
  Glycine cleavage system (M00621)
